L-serine biosynthesis in Acidisarcina polymorpha

Class: Amino-acid biosynthesis. Proteins placed by automatic annotation (unreviewed entries).

Sub-pathway: L-serine from 3-phospho-D-glycerate
Step 1 of 3: phosphoglycerate dehydrogenase (EC 1.1.1.95); 2-oxoglutarate reductase (EC 1.1.1.399). Genes: ACPOL_1989 (A0A2Z5FY57)
  (2R)-3-phosphoglycerate + NAD(+) = 3-phosphooxypyruvate + NADH + H(+) [RHEA:12641]
  (R)-2-hydroxyglutarate + NAD(+) = 2-oxoglutarate + NADH + H(+) [RHEA:49612]
Step 3 of 3: phosphoserine phosphatase (EC 3.1.3.3). Genes: ACPOL_2164 (A0A2Z5FX82)
  O-phospho-D-serine + H2O = D-serine + phosphate [RHEA:24873]
  O-phospho-L-serine + H2O = L-serine + phosphate [RHEA:21208]
